GDP-alpha-D-mannose biosynthesis in Propionibacterium ruminifibrarum

Class: Nucleotide-sugar biosynthesis. Proteins placed by automatic annotation (unreviewed entries).

Other members. Genes: PROPJV5_1929 (A0A375I488)
